A KEGG organism pathway
Organism: Picosynechococcus sp. PCC 7002 (Prokaryotes > Bacteria > Cyanobacteriota > Picosynechococcus)
The steps and any description are KEGG's general ones. This genome's genes are matched to them by orthology.

[Reaction sequence 1]
(1) beta-D-Glucose 6-phosphate => D-Glucono-1,5-lactone 6-phosphate. beta-D-Glucose 6-phosphate + NADP+ <=> D-Glucono-1,5-lactone 6-phosphate + NADPH + H+ (R02736, EC 1.1.1.363, 1.1.1.49). Catalysed by glucose-6-phosphate 1-dehydrogenase: zwf (SYNPCC7002_A1459). Alternatively: beta-D-Glucose 6-phosphate + NAD+ <=> D-Glucono-1,5-lactone 6-phosphate + NADH + H+ (R10907, EC 1.1.1.363). Catalysed by glucose-6-phosphate 1-dehydrogenase: zwf.
(2) D-Glucono-1,5-lactone 6-phosphate => 6-Phospho-D-gluconate. D-Glucono-1,5-lactone 6-phosphate + H2O <=> 6-Phospho-D-gluconate (R02035, EC 3.1.1.31). Catalysed by 6-phosphogluconolactonase: pgl (SYNPCC7002_A0928).
(3) 6-Phospho-D-gluconate => D-Ribulose 5-phosphate. 6-Phospho-D-gluconate + NADP+ <=> D-Ribulose 5-phosphate + CO2 + NADPH + H+ (R01528, EC 1.1.1.44). Catalysed by 6-phosphogluconate dehydrogenase: gnd (SYNPCC7002_A0221). Alternatively: 6-Phospho-D-gluconate + NAD+ <=> D-Ribulose 5-phosphate + CO2 + NADH + H+ (R10221, EC 1.1.1.343). Catalysed by 6-phosphogluconate dehydrogenase: gnd.
(4) D-Ribulose 5-phosphate <=> D-Xylulose 5-phosphate (R01529, EC 5.1.3.1). Catalysed by ribulose-phosphate 3-epimerase: rpe (SYNPCC7002_A0324).
(5) From the product of step 3: D-Ribulose 5-phosphate <=> D-Ribose 5-phosphate. D-Ribose 5-phosphate <=> D-Ribulose 5-phosphate (R01056, EC 5.3.1.6). Catalysed by ribose 5-phosphate isomerase A: rpiA (SYNPCC7002_A1269).
(6) D-Ribose 5-phosphate + D-Xylulose 5-phosphate <=> Sedoheptulose 7-phosphate + D-Glyceraldehyde 3-phosphate. Sedoheptulose 7-phosphate + D-Glyceraldehyde 3-phosphate <=> D-Ribose 5-phosphate + D-Xylulose 5-phosphate (R01641, EC 2.2.1.1). Catalysed by transketolase: tkt (SYNPCC7002_A1022).
(7) Sedoheptulose 7-phosphate + D-Glyceraldehyde 3-phosphate <=> D-Erythrose 4-phosphate + D-Fructose 6-phosphate (R08575, EC 2.2.1.2). Catalysed by transaldolase: tal (SYNPCC7002_A1460), talC (SYNPCC7002_A2558).
(8) D-Erythrose 4-phosphate + D-Xylulose 5-phosphate <=> D-Fructose 6-phosphate + D-Glyceraldehyde 3-phosphate. D-Fructose 6-phosphate + D-Glyceraldehyde 3-phosphate <=> D-Erythrose 4-phosphate + D-Xylulose 5-phosphate (R01067, EC 2.2.1.1). Catalysed by transketolase: tkt.
(9) D-Fructose 6-phosphate <=> alpha-D-Glucose 6-phosphate. alpha-D-Glucose 6-phosphate <=> D-Fructose 6-phosphate (R13199, EC 5.3.1.9). Catalysed by glucose-6-phosphate isomerase: pgi (SYNPCC7002_A0964).
(10) alpha-D-Glucose 6-phosphate <=> beta-D-Glucose 6-phosphate (R02739, EC 5.3.1.9). Catalysed by glucose-6-phosphate isomerase: pgi.

[Reaction sequence 2 (genes listed for only part of it)]
(1) D-Ribulose 5-phosphate + Formaldehyde <=> D-arabino-Hex-3-ulose 6-phosphate. Reaction R05338. No gene is listed for this step.
(2) D-arabino-Hex-3-ulose 6-phosphate <=> D-Fructose 6-phosphate. Reaction R05339. No gene is listed for this step.
(3) D-Fructose 6-phosphate => D-Fructose 1,6-bisphosphate. ATP + D-Fructose 6-phosphate <=> ADP + D-Fructose 1,6-bisphosphate (R00756, EC 2.7.1.11). Catalysed by ATP-dependent phosphofructokinase / diphosphate-dependent phosphofructokinase: pfkA (SYNPCC7002_A0162).
(4) D-Fructose 1,6-bisphosphate <=> D-Glyceraldehyde 3-phosphate. D-Fructose 1,6-bisphosphate <=> Glycerone phosphate + D-Glyceraldehyde 3-phosphate (R01068, EC 4.1.2.13). Catalysed by fructose-bisphosphate aldolase, class II: fba (SYNPCC7002_A1352); fructose-bisphosphate aldolase, class I: fbaB (SYNPCC7002_A0010).

[Further reactions]
2-Dehydro-3-deoxy-6-phospho-D-gluconate <=> D-Glyceraldehyde 3-phosphate + Pyruvate (R05605, EC 4.1.2.14). Catalysed by 2-dehydro-3-deoxyphosphogluconate aldolase / (4S)-4-hydroxy-2-oxoglutarate aldolase: eda (SYNPCC7002_A0130).
D-Ribose 5-phosphate <=> 5-Phospho-alpha-D-ribose 1-diphosphate. ATP + D-Ribose 5-phosphate <=> AMP + 5-Phospho-alpha-D-ribose 1-diphosphate (R01049, EC 2.7.6.1). Catalysed by ribose-phosphate pyrophosphokinase: prs (SYNPCC7002_A2726).
D-Fructose 6-phosphate <=> D-Fructose 1,6-bisphosphate. Diphosphate + D-Fructose 6-phosphate <=> Orthophosphate + D-Fructose 1,6-bisphosphate (R00764, EC 2.7.1.90). Catalysed by ATP-dependent phosphofructokinase / diphosphate-dependent phosphofructokinase: pfkA.
D-Fructose 1,6-bisphosphate => D-Fructose 6-phosphate. D-Fructose 1,6-bisphosphate + H2O <=> D-Fructose 6-phosphate + Orthophosphate (R00762, EC 3.1.3.11). Catalysed by fructose-1,6-bisphosphatase I: fbp (SYNPCC7002_A0329); fructose-1,6-bisphosphatase II / sedoheptulose-1,7-bisphosphatase: SYNPCC7002_A1301.
alpha-D-Glucose 6-phosphate <=> beta-D-Fructose 6-phosphate (R02740, EC 5.3.1.9). Catalysed by glucose-6-phosphate isomerase: pgi.
2-Deoxy-D-ribose 5-phosphate <=> D-Glyceraldehyde 3-phosphate. 2-Deoxy-D-ribose 5-phosphate <=> D-Glyceraldehyde 3-phosphate + Acetaldehyde (R01066, EC 4.1.2.4). Catalysed by deoxyribose-phosphate aldolase: deoC (SYNPCC7002_A0756).

The pathway described above: Pentose phosphate pathway - Picosynechococcus sp. PCC 7002
KEGG pathway syp00030
Class: Metabolism > Carbohydrate metabolism

[Modules complete in this genome]
Pentose phosphate pathway (Pentose phosphate cycle) (M00004)
PRPP biosynthesis, ribose-5P => PRPP (M00005)
Pentose phosphate pathway, oxidative phase, glucose-6P => ribulose-5P (M00006)
Pentose phosphate pathway, non-oxidative phase, fructose-6P => ribose-5P (M00007)
